Molybdopterin biosynthesis in Klenkia soli

Class: Cofactor biosynthesis. Proteins placed by automatic annotation (unreviewed entries).

Member: molybdopterin molybdotransferase (EC 2.10.1.1). Genes: SAMN05660199_00448 (A0A1H0CYH9), SAMN05660199_01876 (A0A1H0J5N2)
  adenylyl-molybdopterin + molybdate = Mo-molybdopterin + AMP + H(+) [RHEA:35047]
Member: GTP 3',8-cyclase (EC 4.1.99.22). Genes: moaA (SAMN05660199_00644, A0A1H0E4E0)
  GTP + AH2 + S-adenosyl-L-methionine = (8S)-3',8-cyclo-7,8-dihydroguanosine 5'-triphosphate + 5'-deoxyadenosine + L-methionine + A + H(+) [RHEA:49576]
Member: cyclic pyranopterin monophosphate synthase (EC 4.6.1.17). Genes: moaC (SAMN05660199_00449, A0A1H0CYN3)
  (8S)-3',8-cyclo-7,8-dihydroguanosine 5'-triphosphate = cyclic pyranopterin phosphate + diphosphate [RHEA:49580]
Other members. Genes: SAMN05660199_00450 (A0A1H0CYV1)
